L-arginine biosynthesis in Aquabacter spiritensis

Class: Amino-acid biosynthesis. Proteins placed by automatic annotation (unreviewed entries).

Sub-pathway: N(2)-acetyl-L-ornithine from L-glutamate
Step 1 of 4: amino-acid N-acetyltransferase (EC 2.3.1.1); glutamate N-acetyltransferase (EC 2.3.1.35). Genes: argJ (EDC64_103129, A0A4R3M0B8)
  L-glutamate + acetyl-CoA = N-acetyl-L-glutamate + CoA + H(+) [RHEA:24292]
  N(2)-acetyl-L-ornithine + L-glutamate = N-acetyl-L-glutamate + L-ornithine [RHEA:15349]
Step 2 of 4: acetylglutamate kinase (EC 2.7.2.8). Genes: argB (EDC64_104170, A0A4R3LYR1)
  N-acetyl-L-glutamate + ATP = N-acetyl-L-glutamyl 5-phosphate + ADP [RHEA:14629]
Step 3 of 4: N-acetyl-gamma-glutamyl-phosphate reductase (EC 1.2.1.38). Genes: argC (EDC64_11176, A0A4R3LQR8)
  N-acetyl-L-glutamate 5-semialdehyde + phosphate + NADP(+) = N-acetyl-L-glutamyl 5-phosphate + NADPH + H(+) [RHEA:21588]
Step 4 of 4: acetylornithine transaminase (EC 2.6.1.11). Genes: argD (EDC64_101777, A0A4R3M4J8)
  N(2)-acetyl-L-ornithine + 2-oxoglutarate = N-acetyl-L-glutamate 5-semialdehyde + L-glutamate [RHEA:18049]

Sub-pathway: carbamoyl phosphate from bicarbonate
Step 1 of 1: carbamoyl-phosphate synthase (glutamine-hydrolyzing) (EC 6.3.5.5). Genes: carA (EDC64_101708, A0A4R3M5I4)
  hydrogencarbonate + L-glutamine + 2 ATP + H2O = carbamoyl phosphate + L-glutamate + 2 ADP + phosphate + 2 H(+) [RHEA:18633]
  L-glutamine + H2O = L-glutamate + NH4(+) [RHEA:15889]
Step 1 of 1: carbamoyl-phosphate synthase (glutamine-hydrolyzing) (EC 6.3.5.5); carbamoyl-phosphate synthase (ammonia) (EC 6.3.4.16). Genes: carB (EDC64_10686, A0A4R3LVR2)
  hydrogencarbonate + L-glutamine + 2 ATP + H2O = carbamoyl phosphate + L-glutamate + 2 ADP + phosphate + 2 H(+) [RHEA:18633]
  hydrogencarbonate + NH4(+) + 2 ATP = carbamoyl phosphate + 2 ADP + phosphate + 2 H(+) [RHEA:18029]

Sub-pathway: L-arginine from L-ornithine and carbamoyl phosphate
Step 2 of 3: argininosuccinate synthase (EC 6.3.4.5). Genes: argG (EDC64_107152, A0A4R3LZV7)
  L-citrulline + L-aspartate + ATP = 2-(N(omega)-L-arginino)succinate + AMP + diphosphate + H(+) [RHEA:10932]
Step 3 of 3: argininosuccinate lyase (EC 4.3.2.1). Genes: argH (EDC64_103138, A0A4R3M4C5)
  2-(N(omega)-L-arginino)succinate = fumarate + L-arginine [RHEA:24020]
